# Carbon fixation pathways in prokaryotes - Pseudomonas protegens Pf-5
KEGG pathway pfl00720
Organism: Pseudomonas protegens Pf-5 (Prokaryotes > Bacteria > other Gammaproteobacteria > Pseudomonas)
The steps and any description are KEGG's general ones. This genome's genes are matched to them by orthology.
Class: Metabolism > Energy metabolism

Reductive citrate cycle (Arnon-Buchanan cycle) (module M00173, partly present):
(1) Acetyl-CoA => Pyruvate. Reaction R01196 or R10866. No gene is listed for this step.
(2) Pyruvate => Phosphoenolpyruvate. ATP + Pyruvate + H2O <=> AMP + Phosphoenolpyruvate + Orthophosphate (R00199, EC 2.7.9.2). Catalysed by pyruvate, water dikinase: ppsA (PFL_1869).
(3) Phosphoenolpyruvate => Oxaloacetate. Orthophosphate + Oxaloacetate <=> H2O + Phosphoenolpyruvate + CO2 (R00345, EC 4.1.1.31). Catalysed by phosphoenolpyruvate carboxylase: ppc (PFL_1147).
Alternative to steps 2-3: Pyruvate => Oxaloacetate. ATP + Pyruvate + HCO3- <=> ADP + Orthophosphate + Oxaloacetate (R00344, EC 6.4.1.1). Catalysed by pyruvate carboxylase subunit A: accC_1 (PFL_6158); pyruvate carboxylase subunit B: oadA (PFL_6157).
(4) Oxaloacetate => (S)-Malate. Reaction R00342. No gene is listed for this step.
(5) (S)-Malate <=> Fumarate. (S)-Malate <=> Fumarate + H2O (R01082, EC 4.2.1.2). Catalysed by fumarate hydratase, class I: PFL_4801; fumarate hydratase, class II: fumC_1 (PFL_0907), fumC_2 (PFL_2140), fumC_3 (PFL_4328).
(6) Fumarate <=> Succinate. Quinone + Succinate <=> Hydroquinone + Fumarate (R02164, EC 1.3.5.1). Catalysed by succinate dehydrogenase flavoprotein subunit: sdhA (PFL_1716); succinate dehydrogenase iron-sulfur subunit: sdhB (PFL_1717); succinate dehydrogenase cytochrome b subunit: sdhC (PFL_1714); succinate dehydrogenase membrane anchor subunit: sdhD (PFL_1715).
(7) Succinate => Succinyl-CoA. ATP + Succinate + CoA <=> ADP + Orthophosphate + Succinyl-CoA (R00405, EC 6.2.1.5). Catalysed by succinyl-CoA synthetase alpha subunit: sucD (PFL_1722); succinyl-CoA synthetase beta subunit: sucC (PFL_1721).
(8) Succinyl-CoA => 2-Oxoglutarate. Reaction R01197. No gene is listed for this step.
(9) 2-Oxoglutarate => Isocitrate. Isocitrate + NADP+ <=> 2-Oxoglutarate + CO2 + NADPH + H+ (R00267, EC 1.1.1.42). Catalysed by isocitrate dehydrogenase: icd_1 (PFL_3888), icd_2 (PFL_3889).
(10) Isocitrate => cis-Aconitate. Isocitrate <=> cis-Aconitate + H2O (R01900, EC 4.2.1.3). Catalysed by aconitate hydratase: acnA (PFL_1929); aconitate hydratase 2 / 2-methylisocitrate dehydratase: acnB (PFL_2633).
(11) cis-Aconitate => Citrate. Citrate <=> cis-Aconitate + H2O (R01325, EC 4.2.1.3). Catalysed by aconitate hydratase: acnA; aconitate hydratase 2 / 2-methylisocitrate dehydratase: acnB.
(12) Citrate => (3S)-Citryl-CoA. Reaction R01322. No gene is listed for this step.
(13) (3S)-Citryl-CoA => Oxaloacetate + Acetyl-CoA. Reaction R00354. No gene is listed for this step.

Further reactions:
Acetyl-CoA => Malonyl-CoA. ATP + Acetyl-CoA + HCO3- <=> ADP + Orthophosphate + Malonyl-CoA (R00742, EC 6.4.1.2). Catalysed by acetyl-CoA carboxylase, biotin carboxylase subunit: accC_2 (PFL_0671), PFL_4549; acetyl-CoA carboxylase carboxyl transferase subunit alpha: accA (PFL_1192); acetyl-CoA carboxylase carboxyl transferase subunit beta: accD (PFL_2073); acetyl-CoA carboxylase biotin carboxyl carrier protein: accB (PFL_0672), PFL_4550.
Acetoacetyl-CoA => Acetyl-CoA. 2 Acetyl-CoA <=> CoA + Acetoacetyl-CoA (R00238, EC 2.3.1.16, 2.3.1.9). Catalysed by acetyl-CoA C-acetyltransferase: PFL_5283, PFL_3066, PFL_2321, PFL_1478, PFL_1835, PFL_0706, PFL_2942, PFL_3644.
10-Formyltetrahydrofolate => 5,10-Methenyltetrahydrofolate. 5,10-Methenyltetrahydrofolate + H2O <=> 10-Formyltetrahydrofolate + H+ (R01655, EC 3.5.4.9). Catalysed by methylenetetrahydrofolate dehydrogenase (NADP+) / methenyltetrahydrofolate cyclohydrolase: folD (PFL_3992).
5,10-Methenyltetrahydrofolate => 5,10-Methylenetetrahydrofolate. 5,10-Methylenetetrahydrofolate + NADP+ <=> 5,10-Methenyltetrahydrofolate + NADPH (R01220, EC 1.5.1.5). Catalysed by methylenetetrahydrofolate dehydrogenase (NADP+) / methenyltetrahydrofolate cyclohydrolase: folD.
5,10-Methylenetetrahydrofolate => 5-Methyltetrahydrofolate. 5-Methyltetrahydrofolate + NAD+ <=> 5,10-Methylenetetrahydrofolate + NADH + H+ (R07168, EC 1.5.1.54). Catalysed by methylenetetrahydrofolate reductase (NADH): metF (PFL_5799).
Acetyl-CoA <=> Acetyl phosphate. Acetyl-CoA + Orthophosphate <=> CoA + Acetyl phosphate (R00230, EC 2.3.1.8). Catalysed by phosphate acetyltransferase: pta (PFL_0938).
Acetate => Acetyl-CoA. ATP + Acetate + CoA <=> AMP + Diphosphate + Acetyl-CoA (R00235, EC 6.2.1.1). Catalysed by acetyl-CoA synthetase: PFL_3068, acsA_1 (PFL_4522), acsA_2 (PFL_5281).
